Pathway: Nitrogen metabolism - Kwoniella botswanensis
KEGG pathway kbo00910
Organism: Kwoniella botswanensis (Eukaryotes > Fungi > Basidiomycetes > Tremellomycetes)
Derived from the reference map by orthology, which does not show that the pathway is active here.
Only part of this genome's gene assignments is listed here.
Class: Metabolism > Energy metabolism

[Reactions]
  Ammonia => L-Glutamine. ATP + L-Glutamate + Ammonia <=> ADP + Orthophosphate + L-Glutamine (R00253, EC 6.3.1.2). Catalysed by glutamine synthetase: L199_002514 (90013501).
  L-Glutamate <=> Ammonia. L-Glutamate + NAD+ + H2O <=> 2-Oxoglutarate + Ammonia + NADH + H+ (R00243, EC 1.4.1.2). Catalysed by glutamate dehydrogenase: L199_007313 (90018297).
  L-Glutamate <=> Ammonia. L-Glutamate + NADP+ + H2O <=> 2-Oxoglutarate + Ammonia + NADPH + H+ (R00248, EC 1.4.1.4). Catalysed by glutamate dehydrogenase (NADP+): L199_003052 (90014038).
  L-Glutamine => L-Glutamate. 2 L-Glutamate + NAD+ <=> L-Glutamine + 2-Oxoglutarate + NADH + H+ (R00093, EC 1.4.1.14). Catalysed by glutamate synthase (NADH): L199_007675 (90018659).
